# Riemerella anatipestifer XG19

Carbohydrate-active enzymes of this genome, by CAZy family (locus or protein name [GenBank protein]).
Taxonomy ID: 34085
Lineage: cellular organisms; Bacteria; Pseudomonadati; FCB group; Bacteroidota/Chlorobiota group; Bacteroidota; Flavobacteriia; Flavobacteriales; Weeksellaceae; Riemerella
Glycoside Hydrolases (GH) in 11 proteins; GlycosylTransferases (GT) in 34 proteins; Carbohydrate Esterases (CE) in 2 proteins; Carbohydrate-Binding Modules (CBM) in 3 proteins

GH3 (1): KPF23_00995 [QWU98363.1]
GH16 (1): KPF23_02800 [QWU97809.1]
GH17 (2): KPF23_02810 (fragment) [QWU97811.1]; KPF23_02825 (fragment) [QWU97814.1]
GH25 (1): KPF23_08875 [QWU96844.1]
GH30 (1): KPF23_02815 [QWU97812.1]
GH73 (1): KPF23_10580 [QWU97158.1]
GH73+CBM50+CBM50 (1): KPF23_02375 [QWU97736.1]
GH97 (1): KPF23_04015 [QWU98022.1]
GH149 (1): KPF23_02805 [QWU97810.1]
GH171 (1): KPF23_01650 [QWU98370.1]
GT2 (13): KPF23_08260 [QWU96725.1]; KPF23_04780 [QWU98159.1]; KPF23_05560 [QWU98305.1]; KPF23_10885 [QWU97214.1]; KPF23_05750 [QWU98341.1]; KPF23_09170 [QWU96897.1]; KPF23_05020 [QWU98204.1]; KPF23_05050 [QWU98210.1]; KPF23_09585 [QWU96974.1]; KPF23_10685 [QWU97178.1]; KPF23_00940 [QWU97478.1]; KPF23_09160 [QWU96895.1]; KPF23_10930 [QWU97223.1]
GT4 (10): KPF23_04790 [QWU98161.1]; KPF23_09175 [QWU98415.1]; KPF23_08565 [QWU96784.1]; KPF23_04335 [QWU98079.1]; KPF23_09165 [QWU96896.1]; KPF23_09145 [QWU96892.1]; KPF23_08570 [QWU96785.1]; KPF23_10655 (fragment) [QWU97172.1]; KPF23_09750 [QWU97006.1]; KPF23_01000 (BshA) [QWU97489.1]
GT5 (1): KPF23_01970 (fragment) [QWU97661.1]
GT19 (1): KPF23_08485 (LpxB) [QWU96769.1]
GT28 (1): KPF23_09975 (MurG) [QWU97048.1]
GT30 (1): KPF23_00095 [QWU97337.1]
GT32 (1): KPF23_00915 [QWU97474.1]
GT51 (2): KPF23_10740 [QWU97187.1]; KPF23_04080 (MtgA) [QWU98031.1]
GT119 (2): KPF23_00070 (RodA) [QWU97332.1]; KPF23_09980 [QWU97049.1]
GT122 (1): KPF23_10890 [QWU97215.1]
GTnc (1): KPF23_02635 [QWU97782.1]
CE11 (1): KPF23_07895 [QWU96656.1]
CE14 (1): KPF23_09540 (Bshb1) [QWU96965.1]
CBM4 (1): KPF23_02830 [QWU97815.1]
CBM50+CBM50+CBM50 (1): KPF23_11285 [QWU97286.1]